Amino sugar and nucleotide sugar metabolism - Euwallacea similis
KEGG pathway esim00520
Organism: Euwallacea similis (Eukaryotes > Animals > Insects > Coleoptera)
Genes are placed on KEGG's reference pathway by orthology. The organism may not use every step.
Class: Metabolism > Glycan biosynthesis and metabolism

UDP-GlcNAc biosynthesis, eukaryotes, Fru-6P => UDP-GlcNAc (module M00892, complete in this genome):
Step 1: D-Fructose 6-phosphate => D-Glucosamine 6-phosphate. L-Glutamine + D-Fructose 6-phosphate <=> L-Glutamate + D-Glucosamine 6-phosphate (R00768, EC 2.6.1.16). Catalysed by glutamine---fructose-6-phosphate transaminase (isomerizing): 136415695.
Step 2: D-Glucosamine 6-phosphate => N-Acetyl-D-glucosamine 6-phosphate. Acetyl-CoA + D-Glucosamine 6-phosphate <=> CoA + N-Acetyl-D-glucosamine 6-phosphate (R02058, EC 2.3.1.4). Catalysed by glucosamine-phosphate N-acetyltransferase: Gnpnat (136416267).
Step 3: N-Acetyl-D-glucosamine 6-phosphate <=> N-Acetyl-alpha-D-glucosamine 1-phosphate (R08193, EC 5.4.2.3). Catalysed by phosphoacetylglucosamine mutase: nst (136414312).
Step 4: N-Acetyl-alpha-D-glucosamine 1-phosphate => UDP-N-acetyl-alpha-D-glucosamine. UTP + N-Acetyl-alpha-D-glucosamine 1-phosphate <=> Diphosphate + UDP-N-acetyl-alpha-D-glucosamine (R00416, EC 2.7.7.23). Catalysed by UDP-N-acetylglucosamine/UDP-N-acetylgalactosamine diphosphorylase: mmy (136409474), 136416493.

UDP-Glc biosynthesis, Glc => UDP-Glc (module M00549, complete in this genome):
Step 1: alpha-D-Glucose => alpha-D-Glucose 6-phosphate. ATP + alpha-D-Glucose <=> ADP + alpha-D-Glucose 6-phosphate (R01786, EC 2.7.1.1). Catalysed by hexokinase: 136412216.
Step 2: alpha-D-Glucose 6-phosphate <=> D-Glucose 1-phosphate. D-Glucose 1-phosphate <=> alpha-D-Glucose 6-phosphate (R00959, EC 5.4.2.2). Catalysed by phosphoglucomutase: Pgm1 (136412586); phosphoglucomutase / phosphopentomutase: 136409820, Pgm2a (136409961).
Step 3: D-Glucose 1-phosphate <=> UDP-glucose. UTP + D-Glucose 1-phosphate <=> Diphosphate + UDP-glucose (R00289, EC 2.7.7.9). Catalysed by UTP--glucose-1-phosphate uridylyltransferase: UGP (136411153).

GDP-Man biosynthesis, Man => GDP-Man (module M01015, complete in this genome):
Step 1: D-Mannose => D-Mannose 6-phosphate. ATP + D-Mannose <=> ADP + D-Mannose 6-phosphate (R01326, EC 2.7.1.1). Catalysed by hexokinase: 136412216.
Step 2: D-Mannose 6-phosphate <=> D-Mannose 1-phosphate (R01818, EC 5.4.2.8). Catalysed by phosphomannomutase: Pmm2 (136409684).
Step 3: D-Mannose 1-phosphate <=> GDP-mannose. GTP + D-Mannose 1-phosphate <=> Diphosphate + GDP-mannose (R00885, EC 2.7.7.13). Catalysed by mannose-1-phosphate guanylyltransferase: Gmppa (136414036), Gmppb (136416969).

UDP-Gal biosynthesis, Gal => UDP-Gal (module M00554, complete in this genome):
Step 1: alpha-D-Galactose => alpha-D-Galactose 1-phosphate. ATP + alpha-D-Galactose <=> ADP + alpha-D-Galactose 1-phosphate (R01092, EC 2.7.1.6). Catalysed by galactokinase: 136418029.
Step 2: alpha-D-Galactose 1-phosphate <=> UDP-alpha-D-galactose. UDP-glucose + alpha-D-Galactose 1-phosphate <=> D-Glucose 1-phosphate + UDP-alpha-D-galactose (R00955, EC 2.7.7.12). Catalysed by UDPglucose--hexose-1-phosphate uridylyltransferase: Galt (136414252).

UDP-Xyl/L-Ara biosynthesis, UDP-Glc => UDP-Xyl => UDP-L-Ala (module M00997, partly present):
Step 1: UDP-glucose => UDP-glucuronate. UDP-glucose + H2O + 2 NAD+ <=> UDP-glucuronate + 2 NADH + 2 H+ (R00286, EC 1.1.1.22). Catalysed by UDPglucose 6-dehydrogenase: sgl (136411629).
Step 2: UDP-glucuronate => UDP-D-xylose. UDP-glucuronate <=> UDP-D-xylose + CO2 (R01384, EC 4.1.1.35). Catalysed by UDP-glucuronate decarboxylase: 136418277.
Step 3: UDP-D-xylose <=> UDP-L-arabinose. Reaction R01473. No gene is listed for this step.

Further reactions:
* N-Acetyl-alpha-D-galactosamine 1-phosphate <=> UDP-N-acetyl-D-galactosamine. UTP + N-Acetyl-alpha-D-galactosamine 1-phosphate <=> Diphosphate + UDP-N-acetyl-D-galactosamine (R10183, EC 2.7.7.83). Catalysed by UDP-N-acetylglucosamine/UDP-N-acetylgalactosamine diphosphorylase: mmy, 136416493.
* N-Acetyl-D-glucosamine => N-Acetyl-D-glucosamine 6-phosphate. ATP + N-Acetyl-D-glucosamine <=> ADP + N-Acetyl-D-glucosamine 6-phosphate (R01201, EC 2.7.1.59). Catalysed by N-acetylglucosamine kinase: Nagk (136419160).
* D-Fructose 6-phosphate <=> D-Mannose 6-phosphate. D-Mannose 6-phosphate <=> D-Fructose 6-phosphate (R00772, EC 5.3.1.8). Catalysed by mannose-6-phosphate isomerase: Mpi (136409011).
* UDP-glucose <=> UDP-alpha-D-galactose (R00291, EC 5.1.3.2). Catalysed by UDP-glucose 4-epimerase: Gale (136408061).
* D-Glucosamine 6-phosphate => D-Fructose 6-phosphate. D-Glucosamine 6-phosphate + H2O <=> D-Fructose 6-phosphate + Ammonia (R00765, EC 3.5.99.6). Catalysed by glucosamine-6-phosphate deaminase: Oscillin (136419175).
* UDP-N-acetyl-alpha-D-glucosamine => Chitin. UDP-N-acetyl-alpha-D-glucosamine + Chitin <=> UDP + Chitin (R02335, EC 2.4.1.16). Catalysed by chitin synthase: Chs2 (136413585), kkv (136418542).
* Chitin => N-Acetyl-D-glucosamine. Chitin + H2O <=> N-Acetyl-D-glucosamine + Chitin (R01206, EC 3.2.1.14). Catalysed by chitinase: 136408147, 136408507, 136408751, 136408984, Cht5 (136410813), Cht10 (136411022), 136414738, 136415312, Cht11 (136416428), Cht7 (136419437).
* N-Acetyl-D-glucosamine 6-phosphate => D-Glucosamine 6-phosphate. N-Acetyl-D-glucosamine 6-phosphate + H2O <=> D-Glucosamine 6-phosphate + Acetate (R02059, EC 3.5.1.25). Catalysed by N-acetylglucosamine-6-phosphate deacetylase: 136408134.
* D-Glucosamine => D-Glucosamine 6-phosphate. ATP + D-Glucosamine <=> ADP + D-Glucosamine 6-phosphate (R01961, EC 2.7.1.1). Catalysed by hexokinase: 136412216.
* Chitin => Chitobiose. Chitin + H2O <=> Chitobiose + Chitin (R02334, EC 3.2.1.14). Catalysed by chitinase: 136408147, 136408507, 136408751, 136408984, Cht5, Cht10, 136414738, 136415312, Cht11, Cht7.
* Chitobiose => N-Acetyl-D-glucosamine. Chitobiose + H2O <=> 2 N-Acetyl-D-glucosamine (R00022, EC 3.2.1.52). Catalysed by hexosaminidase: 136410876, 136410928, 136415167, Hexo1 (136420123).
* alpha-D-Glucose 6-phosphate <=> beta-D-Fructose 6-phosphate (R02740, EC 5.3.1.9). Catalysed by glucose-6-phosphate isomerase: Pgi (136410698).
* alpha-D-Glucose 6-phosphate <=> D-Fructose 6-phosphate (R13199, EC 5.3.1.9). Catalysed by glucose-6-phosphate isomerase: Pgi.
* D-Fructose => D-Fructose 6-phosphate. ATP + D-Fructose <=> ADP + D-Fructose 6-phosphate (R00760, EC 2.7.1.1). Catalysed by hexokinase: 136412216.
* N-Acetyl-D-galactosamine => N-Acetyl-alpha-D-galactosamine 1-phosphate. N-Acetyl-D-galactosamine + ATP <=> N-Acetyl-alpha-D-galactosamine 1-phosphate + ADP (R08967, EC 2.7.1.157). Catalysed by N-acetylgalactosamine kinase: Galk (136411596).

Modules complete in this genome:
* UDP-Glc biosynthesis, Glc => UDP-Glc (M00549)
* UDP-Gal biosynthesis, Gal => UDP-Gal (M00554)
* UDP-GlcNAc biosynthesis, eukaryotes, Fru-6P => UDP-GlcNAc (M00892)
* UDP-GlcNAc biosynthesis, GlcNAc => UDP-GlcNAc (M01003)
* GDP-Man biosynthesis, Man => GDP-Man (M01015)
* GDP-Man biosynthesis, Fru-6P => GDP-Man (M01000)
